UMP biosynthesis via de novo pathway in Aureimonas phyllosphaerae

Class: Pyrimidine metabolism. Proteins placed by automatic annotation (unreviewed entries).

Sub-pathway: (S)-dihydroorotate from bicarbonate
Step 1 of 3: carbamoyl-phosphate synthase (glutamine-hydrolyzing) (EC 6.3.5.5); glutaminase (EC 3.5.1.2). Genes: carA (GGR05_001901, A0A7W6BZQ7)
  hydrogencarbonate + L-glutamine + 2 ATP + H2O = carbamoyl phosphate + L-glutamate + 2 ADP + phosphate + 2 H(+) [RHEA:18633]
  L-glutamine + H2O = L-glutamate + NH4(+) [RHEA:15889]
Step 1 of 3: carbamoyl-phosphate synthase (glutamine-hydrolyzing) (EC 6.3.5.5); carbamoyl-phosphate synthase (ammonia) (EC 6.3.4.16). Genes: carB (GGR05_001904, A0A7W6FUG2)
  hydrogencarbonate + L-glutamine + 2 ATP + H2O = carbamoyl phosphate + L-glutamate + 2 ADP + phosphate + 2 H(+) [RHEA:18633]
  hydrogencarbonate + NH4(+) + 2 ATP = carbamoyl phosphate + 2 ADP + phosphate + 2 H(+) [RHEA:18029]
Step 2 of 3: aspartate carbamoyltransferase (EC 2.1.3.2). Genes: pyrB (GGR05_001481, A0A7W6BUL0)
  carbamoyl phosphate + L-aspartate = N-carbamoyl-L-aspartate + phosphate + H(+) [RHEA:20013]
Step 3 of 3: dihydroorotase (EC 3.5.2.3). Genes: pyrC (GGR05_002230, A0A7W6BTM5)
  (S)-dihydroorotate + H2O = N-carbamoyl-L-aspartate + H(+) [RHEA:24296]

Sub-pathway: orotate from (S)-dihydroorotate (quinone route)
Step 1 of 1: dihydroorotate dehydrogenase (quinone) (EC 1.3.5.2). Genes: pyrD (GGR05_001023, A0A7W6BRD2)
  (S)-dihydroorotate + a quinone = orotate + a quinol [RHEA:30187]

Sub-pathway: UMP from orotate
Step 1 of 2: orotate phosphoribosyltransferase (EC 2.4.2.10). Genes: pyrE (GGR05_000658, A0A7W6FU19)
  orotidine 5'-phosphate + diphosphate = orotate + 5-phospho-alpha-D-ribose 1-diphosphate [RHEA:10380]
Step 2 of 2: orotidine-5'-phosphate decarboxylase (EC 4.1.1.23). Genes: pyrF (GGR05_003579, A0A7W6FVP4)
  orotidine 5'-phosphate + H(+) = UMP + CO2 [RHEA:11596]
